Pathway: Lipoic acid metabolism - Yersinia similis
KEGG pathway ysi00785
Organism: Yersinia similis (Prokaryotes > Bacteria > Enterobacteria > Yersinia)
The steps and any description are KEGG's general ones. This genome's genes are matched to them by orthology.
Class: Metabolism > Metabolism of cofactors and vitamins

Pyruvate oxidation, pyruvate => acetyl-CoA (module M00307, complete in this genome)
Step 1: Pyruvate + Thiamin diphosphate => 2-(alpha-Hydroxyethyl)thiamine diphosphate. Pyruvate + Thiamin diphosphate <=> 2-(alpha-Hydroxyethyl)thiamine diphosphate + CO2 (R00014, EC 1.2.4.1). Catalysed by pyruvate dehydrogenase E1 component: aceE (BF17_11845).
Step 2: 2-(alpha-Hydroxyethyl)thiamine diphosphate + Enzyme N6-(lipoyl)lysine <=> [Dihydrolipoyllysine-residue acetyltransferase] S-acetyldihydrolipoyllysine + Thiamin diphosphate (R03270, EC 1.2.4.1). Catalysed by pyruvate dehydrogenase E1 component: aceE.
Step 3: [Dihydrolipoyllysine-residue acetyltransferase] S-acetyldihydrolipoyllysine => Acetyl-CoA + Enzyme N6-(dihydrolipoyl)lysine. Acetyl-CoA + Enzyme N6-(dihydrolipoyl)lysine <=> CoA + [Dihydrolipoyllysine-residue acetyltransferase] S-acetyldihydrolipoyllysine (R02569, EC 2.3.1.12). Catalysed by pyruvate dehydrogenase E2 component (dihydrolipoyllysine-residue acetyltransferase): aceF (BF17_11850).
- Alternative to steps 1-3: Pyruvate => Acetyl-CoA. Pyruvate + CoA + NAD+ <=> Acetyl-CoA + CO2 + NADH + H+ (R00209, EC 1.2.1.104). Catalysed by pyruvate dehydrogenase E1 component: aceE; dihydrolipoyl dehydrogenase: BF17_08545, BF17_11855; pyruvate dehydrogenase E2 component (dihydrolipoyllysine-residue acetyltransferase): aceF. Alternatively: 2 Reduced ferredoxin + Acetyl-CoA + CO2 + 2 H+ <=> 2 Oxidized ferredoxin + Pyruvate + CoA (R01196, EC 1.2.7.1). Catalysed by pyruvate-ferredoxin/flavodoxin oxidoreductase: BF17_20340. Alternatively: Pyruvate + CoA + Oxidized flavodoxin <=> Acetyl-CoA + CO2 + Reduced flavodoxin (R10866, EC 1.2.8.1). Catalysed by pyruvate-ferredoxin/flavodoxin oxidoreductase: BF17_20340.
Step 4: Enzyme N6-(dihydrolipoyl)lysine <=> Enzyme N6-(lipoyl)lysine. Enzyme N6-(dihydrolipoyl)lysine + NAD+ <=> Enzyme N6-(lipoyl)lysine + NADH + H+ (R07618, EC 1.8.1.4). Catalysed by dihydrolipoyl dehydrogenase: BF17_08545, BF17_11855.

Lipoic acid biosynthesis, plants and bacteria, octanoyl-ACP => dihydrolipoyl-E2/H (module M00881, complete in this genome)
Step 1: Octanoyl-[acp] => [Lipoyl-carrier protein E2]-N6-octanoyl-L-lysine. Octanoyl-[acp] + Lipoyl-carrier protein E2 <=> [Lipoyl-carrier protein E2]-N6-octanoyl-L-lysine + Acyl-carrier protein (R12427, EC 2.3.1.181). Catalysed by lipoyl(octanoyl) transferase: BF17_14010.
Step 2: [Lipoyl-carrier protein E2]-N6-octanoyl-L-lysine => Enzyme N6-(dihydrolipoyl)lysine. [Lipoyl-carrier protein E2]-N6-octanoyl-L-lysine + [Fe-S] cluster scaffold protein carrying a [4Fe-4S]2+ cluster + 2 S-Adenosyl-L-methionine + 2 Reduced [2Fe-2S] ferredoxin + 8 H+ <=> Enzyme N6-(dihydrolipoyl)lysine + [Fe-S] cluster scaffold protein + 2 Hydrogen sulfide + 4 Fe2+ + 2 L-Methionine + 2 5'-Deoxyadenosine + 2 Oxidized [2Fe-2S] ferredoxin (R12423, EC 2.8.1.8). Catalysed by lipoyl synthase: BF17_14005.
Step 3: From the substrate of step 1: Octanoyl-[acp] => [Glycine cleavage system H]-N6-octanoyl-L-lysine. Octanoyl-[acp] + Glycine cleavage system H <=> [Glycine cleavage system H]-N6-octanoyl-L-lysine + Acyl-carrier protein (R12428, EC 2.3.1.181). Catalysed by lipoyl(octanoyl) transferase: BF17_14010.
Step 4: [Glycine cleavage system H]-N6-octanoyl-L-lysine => Dihydrolipoylprotein. [Glycine cleavage system H]-N6-octanoyl-L-lysine + [Fe-S] cluster scaffold protein carrying a [4Fe-4S]2+ cluster + 2 S-Adenosyl-L-methionine + 2 Reduced [2Fe-2S] ferredoxin + 8 H+ <=> Dihydrolipoylprotein + [Fe-S] cluster scaffold protein + 2 Hydrogen sulfide + 4 Fe2+ + 2 L-Methionine + 2 5'-Deoxyadenosine + 2 Oxidized [2Fe-2S] ferredoxin (R12424, EC 2.8.1.8). Catalysed by lipoyl synthase: BF17_14005.

Glycine cleavage system (module M00621, complete in this genome)
Step 1: Glycine + Lipoylprotein <=> [Protein]-S8-aminomethyldihydrolipoyllysine + CO2 (R03425, EC 1.4.4.2). Catalysed by glycine cleavage system P protein (glycine dehydrogenase): BF17_02200.
Step 2: [Protein]-S8-aminomethyldihydrolipoyllysine + Tetrahydrofolate <=> Dihydrolipoylprotein + 5,10-Methylenetetrahydrofolate + Ammonia (R04125, EC 2.1.2.10). Catalysed by glycine cleavage system T protein (aminomethyltransferase): gcvT (BF17_02210).
Step 3: Dihydrolipoylprotein <=> Lipoylprotein. Dihydrolipoylprotein + NAD+ <=> Lipoylprotein + NADH + H+ (R03815, EC 1.8.1.4). Catalysed by dihydrolipoyl dehydrogenase: BF17_08545, BF17_11855.
Step 4: From the substrate of step 2: Glycine + Tetrahydrofolate => Ammonia + 5,10-Methylenetetrahydrofolate. Glycine + Tetrahydrofolate + NAD+ <=> 5,10-Methylenetetrahydrofolate + Ammonia + CO2 + NADH + H+ (R01221, EC 1.4.1.27). Catalysed by glycine cleavage system P protein (glycine dehydrogenase): BF17_02200; dihydrolipoyl dehydrogenase: BF17_08545, BF17_11855; glycine cleavage system T protein (aminomethyltransferase): gcvT; glycine cleavage system H protein: BF17_02205.

Further reactions
- 2-Oxoglutarate + Thiamin diphosphate => 3-Carboxy-1-hydroxypropyl-ThPP. 2-Oxoglutarate + Thiamin diphosphate <=> 3-Carboxy-1-hydroxypropyl-ThPP + CO2 (R00621, EC 1.2.4.2). Catalysed by 2-oxoglutarate dehydrogenase E1 component: BF17_14585.
- 3-Carboxy-1-hydroxypropyl-ThPP + Enzyme N6-(lipoyl)lysine <=> [Dihydrolipoyllysine-residue succinyltransferase] S-succinyldihydrolipoyllysine + Thiamin diphosphate (R03316, EC 1.2.4.2). Catalysed by 2-oxoglutarate dehydrogenase E1 component: BF17_14585.
- [Dihydrolipoyllysine-residue succinyltransferase] S-glutaryldihydrolipoyllysine => Enzyme N6-(dihydrolipoyl)lysine + Glutaryl-CoA. Glutaryl-CoA + Enzyme N6-(dihydrolipoyl)lysine <=> CoA + [Dihydrolipoyllysine-residue succinyltransferase] S-glutaryldihydrolipoyllysine (R02571, EC 2.3.1.61). Catalysed by 2-oxoglutarate dehydrogenase E2 component (dihydrolipoamide succinyltransferase): BF17_14590.
- [Dihydrolipoyllysine-residue succinyltransferase] S-succinyldihydrolipoyllysine => Succinyl-CoA + Enzyme N6-(dihydrolipoyl)lysine. Succinyl-CoA + Enzyme N6-(dihydrolipoyl)lysine <=> CoA + [Dihydrolipoyllysine-residue succinyltransferase] S-succinyldihydrolipoyllysine (R02570, EC 2.3.1.61). Catalysed by 2-oxoglutarate dehydrogenase E2 component (dihydrolipoamide succinyltransferase): BF17_14590.
- (R)-Lipoate => Lipoyl-AMP. ATP + (R)-Lipoate <=> Diphosphate + Lipoyl-AMP (R07770, EC 6.3.1.20). Catalysed by lipoate---protein ligase: lplA (BF17_20710).
- Octanoic acid => [Lipoyl-carrier protein E2]-N6-octanoyl-L-lysine. ATP + Octanoic acid + Lipoyl-carrier protein E2 <=> [Lipoyl-carrier protein E2]-N6-octanoyl-L-lysine + AMP + Diphosphate (R12429, EC 6.3.1.20). Catalysed by lipoate---protein ligase: lplA.
- (R)-Lipoate => Lipoylprotein. ATP + (R)-Lipoate + Glycine cleavage system H <=> Lipoylprotein + AMP + Diphosphate (R12433, EC 6.3.1.20). Catalysed by lipoate---protein ligase: lplA.
- Dihydrolipoate => Dihydrolipoyl-AMP. ATP + Dihydrolipoate <=> Dihydrolipoyl-AMP + Diphosphate (R12434). Catalysed by lipoate---protein ligase: lplA.
- (R)-Lipoate => Enzyme N6-(lipoyl)lysine. ATP + (R)-Lipoate + Lipoyl-carrier protein E2 <=> Enzyme N6-(lipoyl)lysine + AMP + Diphosphate (R12449, EC 6.3.1.20). Catalysed by lipoate---protein ligase: lplA.

Modules complete in this genome
- Glycine cleavage system (M00621)
- Pyruvate oxidation, pyruvate => acetyl-CoA (M00307)
- Lipoic acid biosynthesis, plants and bacteria, octanoyl-ACP => dihydrolipoyl-E2/H (M00881)
